Pyrimidine metabolism - Bisgaardia hudsonensis
KEGG pathway bhud00240
Organism: Bisgaardia hudsonensis (Prokaryotes > Bacteria > other Gammaproteobacteria > Bisgaardia)
Projected from a reference pathway through KEGG orthologs, so not all of it need apply to this organism.
Class: Metabolism > Nucleotide metabolism

[Pyrimidine deoxyribonucleotide biosynthesis, UDP => dTTP (module M00938, complete in this genome)]
1. UDP => dUDP. dUDP + Thioredoxin disulfide + H2O <=> Thioredoxin + UDP (R02018, EC 1.17.4.1). Catalysed by ribonucleoside-diphosphate reductase alpha chain: A6A11_06575; ribonucleoside-diphosphate reductase beta chain: A6A11_06580.
2. dUDP <=> dUTP. ATP + dUDP <=> ADP + dUTP (R02331, EC 2.7.4.6). Catalysed by nucleoside-diphosphate kinase: A6A11_07980.
3. dUTP => dUMP. dUTP + H2O <=> dUMP + Diphosphate (R02100, EC 3.6.1.23). Catalysed by dUTP diphosphatase: A6A11_09340.
4. dUMP => dTMP. dUMP + 5,10-Methylenetetrahydrofolate <=> Dihydrofolate + dTMP (R02101, EC 2.1.1.45). Catalysed by thymidylate synthase: A6A11_07085.
5. dTMP => dTDP. ATP + dTMP <=> ADP + dTDP (R02094, EC 2.7.4.9). Catalysed by dTMP kinase: A6A11_08550.
6. dTDP <=> dTTP. ATP + dTDP <=> ADP + dTTP (R02093, EC 2.7.4.6). Catalysed by nucleoside-diphosphate kinase: A6A11_07980.

[Pyrimidine ribonucleotide biosynthesis, UMP => UDP/UTP,CDP/CTP (module M00052, complete in this genome)]
1. UMP <=> UDP. ATP + UMP <=> ADP + UDP (R00158, EC 2.7.4.22). Catalysed by uridylate kinase: A6A11_03525.
2. UDP <=> UTP. ATP + UDP <=> ADP + UTP (R00156, EC 2.7.4.6). Catalysed by nucleoside-diphosphate kinase: A6A11_07980.
3. UTP => CTP. ATP + UTP + Ammonia <=> ADP + Orthophosphate + CTP (R00571, EC 6.3.4.2). Catalysed by CTP synthase: A6A11_08370. Alternatively: ATP + UTP + L-Glutamine + H2O <=> ADP + Orthophosphate + CTP + L-Glutamate (R00573, EC 6.3.4.2). Catalysed by CTP synthase: A6A11_08370.
4. CTP <=> CDP. ATP + CDP <=> ADP + CTP (R00570, EC 2.7.4.6). Catalysed by nucleoside-diphosphate kinase: A6A11_07980.

[Deoxyribonucleotide biosynthesis, ADP/GDP/CDP/UDP => dATP/dGTP/dCTP/dUTP (module M00053, complete in this genome)]
1. ADP => dADP. dADP + Thioredoxin disulfide + H2O <=> Thioredoxin + ADP (R02017, EC 1.17.4.1). Catalysed by ribonucleoside-diphosphate reductase alpha chain: A6A11_06575; ribonucleoside-diphosphate reductase beta chain: A6A11_06580.
2. dADP => dATP. ATP + dADP <=> ADP + dATP (R01137, EC 2.7.4.6). Catalysed by nucleoside-diphosphate kinase: A6A11_07980.
3. New starting compound: GDP => dGDP. dGDP + Thioredoxin disulfide + H2O <=> GDP + Thioredoxin (R02019, EC 1.17.4.1). Catalysed by ribonucleoside-diphosphate reductase alpha chain: A6A11_06575; ribonucleoside-diphosphate reductase beta chain: A6A11_06580.
4. dGDP => dGTP. ATP + dGDP <=> ADP + dGTP (R01857, EC 2.7.4.6). Catalysed by nucleoside-diphosphate kinase: A6A11_07980.
5. New starting compound: CDP => dCDP. dCDP + Thioredoxin disulfide + H2O <=> Thioredoxin + CDP (R02024, EC 1.17.4.1). Catalysed by ribonucleoside-diphosphate reductase alpha chain: A6A11_06575; ribonucleoside-diphosphate reductase beta chain: A6A11_06580.
6. dCDP <=> dCTP. ATP + dCDP <=> ADP + dCTP (R02326, EC 2.7.4.6). Catalysed by nucleoside-diphosphate kinase: A6A11_07980.
7. New starting compound: UDP => dUDP. Reaction R02018 (A6A11_06575, A6A11_06580), as in step 1 of module M00938.
8. dUDP <=> dUTP. Reaction R02331 (A6A11_07980), as in step 2 of module M00938.

[De novo pyrimidine biosynthesis, glutamine (+ PRPP) => UMP (module M00051, partly present)]
1. L-Glutamine => Carbamoyl phosphate. 2 ATP + L-Glutamine + HCO3- + H2O <=> 2 ADP + Orthophosphate + L-Glutamate + Carbamoyl phosphate (R00575, EC 6.3.5.5). Catalysed by carbamoyl-phosphate synthase large subunit: A6A11_08670; carbamoyl-phosphate synthase small subunit: A6A11_08665.
2. Carbamoyl phosphate => N-Carbamoyl-L-aspartate. Reaction R01397. No gene is listed for this step.
3. N-Carbamoyl-L-aspartate <=> (S)-Dihydroorotate. Reaction R01993. No gene is listed for this step.
4. (S)-Dihydroorotate <=> Orotate. (S)-Dihydroorotate + Quinone <=> Orotate + Hydroquinone (R01868, EC 1.3.5.2). Catalysed by dihydroorotate dehydrogenase: A6A11_05310.
5. Orotate + 5-Phospho-alpha-D-ribose 1-diphosphate <=> Orotidine 5'-phosphate. Orotidine 5'-phosphate + Diphosphate <=> Orotate + 5-Phospho-alpha-D-ribose 1-diphosphate (R01870, EC 2.4.2.10). Catalysed by orotate phosphoribosyltransferase: A6A11_00870.
6. Orotidine 5'-phosphate => UMP. Orotidine 5'-phosphate <=> UMP + CO2 (R00965, EC 4.1.1.23). Catalysed by orotidine-5'-phosphate decarboxylase: A6A11_02405.

[Further reactions]
  3-Oxopropanoate => 3-Hydroxypropanoate. 3-Hydroxypropanoate + NADP+ <=> 3-Oxopropanoate + NADPH + H+ (R09289, EC 1.1.1.-). Catalysed by 3-hydroxy acid dehydrogenase / malonic semialdehyde reductase: A6A11_02750.
  Uracil => UMP. UMP + Diphosphate <=> Uracil + 5-Phospho-alpha-D-ribose 1-diphosphate (R00966, EC 2.4.2.9). Catalysed by uracil phosphoribosyltransferase: A6A11_02265; pyrimidine operon attenuation protein / uracil phosphoribosyltransferase: A6A11_08755.
  UMP => Uridine. UMP + H2O <=> Uridine + Orthophosphate (R00963, EC 3.1.3.5). Catalysed by 5'-nucleotidase: A6A11_03440; 5'/3'-nucleotidase: A6A11_01620; 5'-nucleotidase / UDP-sugar diphosphatase: ushA (A6A11_07065).
  Uridine => UMP. ATP + Uridine <=> ADP + UMP (R00964, EC 2.7.1.48). Catalysed by uridine kinase: A6A11_02635.
  UMP => Uracil. UMP + H2O <=> Uracil + D-Ribose 5-phosphate (R12955, EC 3.2.2.10). Catalysed by pyrimidine/purine-5'-nucleotide nucleosidase: A6A11_05585.
  Uridine => UMP. UTP + Uridine <=> UDP + UMP (R00967). Catalysed by uridine kinase: A6A11_02635.
  Uridine => UMP. GTP + Uridine <=> GDP + UMP (R00968, EC 2.7.1.48). Catalysed by uridine kinase: A6A11_02635.
  Uridine => UMP. ITP + Uridine <=> IDP + UMP (R00970). Catalysed by uridine kinase: A6A11_02635.
  Uridine <=> Uracil. Uridine + Orthophosphate <=> Uracil + alpha-D-Ribose 1-phosphate (R01876, EC 2.4.2.3). Catalysed by uridine phosphorylase: A6A11_02085.
  Uridine => UMP. dGTP + Uridine <=> dGDP + UMP (R01880). Catalysed by uridine kinase: A6A11_02635.
  Uridine => UMP. dTTP + Uridine <=> dTDP + UMP (R02097). Catalysed by uridine kinase: A6A11_02635.
  Uridine => UMP. dCTP + Uridine <=> dCDP + UMP (R02327). Catalysed by uridine kinase: A6A11_02635.
  Uridine => UMP. dUTP + Uridine <=> dUDP + UMP (R02332). Catalysed by uridine kinase: A6A11_02635.
  dUMP => dUDP. ATP + dUMP <=> ADP + dUDP (R02098, EC 2.7.4.9). Catalysed by dTMP kinase: A6A11_08550.
  dUMP => Deoxyuridine. dUMP + H2O <=> Deoxyuridine + Orthophosphate (R02102, EC 3.1.3.5). Catalysed by 5'-nucleotidase: A6A11_03440; 5'/3'-nucleotidase: A6A11_01620; 5'-nucleotidase / UDP-sugar diphosphatase: ushA.
  Deoxyuridine => dUMP. ATP + Deoxyuridine <=> ADP + dUMP (R02099, EC 2.7.1.21). Catalysed by thymidine kinase: A6A11_01495.
  Deoxyuridine <=> Uracil. Deoxyuridine + Orthophosphate <=> Uracil + 2-Deoxy-D-ribose 1-phosphate (R02484, EC 2.4.2.3). Catalysed by uridine phosphorylase: A6A11_02085.
  dTMP => Thymidine. dTMP + H2O <=> Thymidine + Orthophosphate (R01569, EC 3.1.3.5). Catalysed by 5'-nucleotidase: A6A11_03440; 5'/3'-nucleotidase: A6A11_01620; 5'-nucleotidase / UDP-sugar diphosphatase: ushA.
  Thymidine => dTMP. ATP + Thymidine <=> ADP + dTMP (R01567, EC 2.7.1.21). Catalysed by thymidine kinase: A6A11_01495.
  dTMP => Thymine. dTMP + H2O <=> Thymine + 2-Deoxy-D-ribose 1-phosphate (R12956, EC 3.2.2.10). Catalysed by pyrimidine/purine-5'-nucleotide nucleosidase: A6A11_05585.
  dTTP => dTMP. dTTP + H2O <=> dTMP + Diphosphate (R11323, EC 3.6.1.9). Catalysed by nucleoside triphosphate diphosphatase: A6A11_09565.
  UTP => UMP. UTP + H2O <=> UMP + Diphosphate (R00662, EC 3.6.1.9). Catalysed by nucleoside triphosphate diphosphatase: A6A11_09565.
  UTP => dUTP. UTP + Formate <=> dUTP + CO2 + H2O (R11635, EC 1.1.98.6). Catalysed by ribonucleoside-triphosphate reductase (formate): A6A11_01960.
  CTP => CMP. CTP + H2O <=> CMP + Diphosphate (R00515, EC 3.6.1.9). Catalysed by nucleoside triphosphate diphosphatase: A6A11_09565.
  CMP => Cytosine. CMP + H2O <=> Cytosine + D-Ribose 5-phosphate (R00510, EC 3.2.2.10). Catalysed by pyrimidine/purine-5'-nucleotide nucleosidase: A6A11_05585.
  Cytidine => CMP. ATP + Cytidine <=> ADP + CMP (R00513, EC 2.7.1.48). Catalysed by uridine kinase: A6A11_02635.
  CMP => Cytidine. CMP + H2O <=> Cytidine + Orthophosphate (R00511, EC 3.1.3.5). Catalysed by 5'-nucleotidase: A6A11_03440; 5'/3'-nucleotidase: A6A11_01620; 5'-nucleotidase / UDP-sugar diphosphatase: ushA.
  Cytidine => CMP. UTP + Cytidine <=> UDP + CMP (R00516). Catalysed by uridine kinase: A6A11_02635.
  CMP <=> CDP. ATP + CMP <=> ADP + CDP (R00512, EC 2.7.4.25). Catalysed by CMP/dCMP kinase: A6A11_02380.
  dCMP => Deoxycytidine. dCMP + H2O <=> Deoxycytidine + Orthophosphate (R01664, EC 3.1.3.5). Catalysed by 5'-nucleotidase: A6A11_03440; 5'/3'-nucleotidase: A6A11_01620; 5'-nucleotidase / UDP-sugar diphosphatase: ushA.
  dCMP <=> dCDP. ATP + dCMP <=> ADP + dCDP (R01665, EC 2.7.4.25). Catalysed by CMP/dCMP kinase: A6A11_02380.
  2'-Deoxy-5-hydroxymethylcytidine-5'-diphosphate => 2'-Deoxy-5-hydroxymethylcytidine-5'-triphosphate. 2'-Deoxy-5-hydroxymethylcytidine-5'-diphosphate + ATP <=> 2'-Deoxy-5-hydroxymethylcytidine-5'-triphosphate + ADP (R00139, EC 2.7.4.6). Catalysed by nucleoside-diphosphate kinase: A6A11_07980.
  Deoxycytidine => Deoxyuridine. Deoxycytidine + H2O <=> Deoxyuridine + Ammonia (R02485, EC 3.5.4.5). Catalysed by cytidine deaminase: A6A11_03310.
  dCTP => dUTP. dCTP + H2O <=> dUTP + Ammonia (R02325, EC 3.5.4.13). Catalysed by dCTP deaminase: A6A11_02640.
  Cytidine => CMP. GTP + Cytidine <=> GDP + CMP (R00517, EC 2.7.1.48). Catalysed by uridine kinase: A6A11_02635.
  Cytidine => CMP. dATP + Cytidine <=> dADP + CMP (R01548). Catalysed by uridine kinase: A6A11_02635.
  Cytidine => Uridine. Cytidine + H2O <=> Uridine + Ammonia (R01878, EC 3.5.4.5). Catalysed by cytidine deaminase: A6A11_03310.
  Cytidine => CMP. dGTP + Cytidine <=> dGDP + CMP (R02091). Catalysed by uridine kinase: A6A11_02635.
  Cytidine => CMP. dCTP + Cytidine <=> dCDP + CMP (R02371). Catalysed by uridine kinase: A6A11_02635.
  Cytidine => CMP. dUTP + Cytidine <=> dUDP + CMP (R02372). Catalysed by uridine kinase: A6A11_02635.
  CTP => dCTP. CTP + Formate <=> dCTP + CO2 + H2O (R11636, EC 1.1.98.6). Catalysed by ribonucleoside-triphosphate reductase (formate): A6A11_01960.
  2',3'-Cyclic UMP => 3'-UMP. 2',3'-Cyclic UMP + H2O <=> 3'-UMP (R03538, EC 3.1.4.16). Catalysed by 2',3'-cyclic-nucleotide 2'-phosphodiesterase / 3'-nucleotidase: A6A11_08085.
  3'-UMP => Uridine. 3'-UMP + H2O <=> Uridine + Orthophosphate (R01877, EC 3.1.3.6). Catalysed by 2',3'-cyclic-nucleotide 2'-phosphodiesterase / 3'-nucleotidase: A6A11_08085; 5'/3'-nucleotidase: A6A11_01620.
  2',3'-Cyclic CMP => 3'-CMP. 2',3'-Cyclic CMP + H2O <=> 3'-CMP (R03929, EC 3.1.4.16). Catalysed by 2',3'-cyclic-nucleotide 2'-phosphodiesterase / 3'-nucleotidase: A6A11_08085.
  3'-CMP => Cytidine. 3'-CMP + H2O <=> Cytidine + Orthophosphate (R02370, EC 3.1.3.6). Catalysed by 2',3'-cyclic-nucleotide 2'-phosphodiesterase / 3'-nucleotidase: A6A11_08085; 5'/3'-nucleotidase: A6A11_01620.

[Compounds on the reference map, across all species]
UDP; DNA; RNA; CMP; CTP; L-Glutamine; UTP; Urea; beta-Alanine; UMP; Uracil; CDP; 5-Phospho-alpha-D-ribose 1-diphosphate; Carbamoyl phosphate; Thymine; Thymidine; 3-Oxopropanoate; dCMP; Orotate; Uridine; (S)-Dihydroorotate; dTDP; dTMP; dUMP; Cytosine; Malonate; 5,6-Dihydrouracil; N-Carbamoyl-L-aspartate; dCTP; dTTP; dUTP; Cytidine; Deoxyuridine; 2-Deoxy-D-ribose 1-phosphate; dCDP; Barbiturate; Deoxycytidine; 3',5'-Cyclic CMP; 3-Hydroxypropanoate; Orotidine 5'-phosphate; Pseudouridine 5'-phosphate; (R)-3-Amino-2-methylpropanoate; dUDP; 3'-UMP; Carbamate; Pseudouridine; Methylmalonate; 2',3'-Cyclic CMP; 2',3'-Cyclic UMP; 5-Methylcytosine; 3-Ureidopropionate; 5-Hydroxymethyldeoxycytidylate; 5-Methylbarbiturate; 3'-CMP; P1,P4-Bis(5'-uridyl) tetraphosphate; 2'-Deoxy-5-hydroxymethylcytidine-5'-diphosphate; 2'-Deoxy-5-hydroxymethylcytidine-5'-triphosphate; 3-Oxo-3-ureidopropanoate; (Z)-3-Ureidoacrylate peracid; (Z)-3-Peroxyaminoacrylate; Aminoacrylate; Ureidoacrylate; 3-Oxo-3-ureidoisobutyrate; (R)-5,6-Dihydrothymine; (R)-3-Ureidoisobutyrate; 3',5'-Cyclic UMP

[Modules complete in this genome]
  Pyrimidine ribonucleotide biosynthesis, UMP => UDP/UTP,CDP/CTP (M00052)
  Deoxyribonucleotide biosynthesis, ADP/GDP/CDP/UDP => dATP/dGTP/dCTP/dUTP (M00053)
  Pyrimidine deoxyribonucleotide biosynthesis, UDP => dTTP (M00938)

[Related pathways]
  Pentose phosphate pathway; Arginine biosynthesis; Alanine, aspartate and glutamate metabolism; Valine, leucine and isoleucine degradation
